2686091.3 (emmamglass/ProbioticsAndWomensHealth), a genome-scale metabolic model of Virgibacillus ihumii: subsystems with one or two reactions
The model file names no subsystems; reactions are grouped by the subsystem or pathway that their identifiers have in BiGG, VMH, KEGG or MetaCyc, so a group may be only a fragment of its pathway.
Identifiers like vmo:VMUT_1161 are KEGG genes, often of other species, which seem to stand in for this genome's matching genes.

pyruvate fermentation to acetate and lactate I
- Pyruvate + NAD + CoA <-> CO2 + NADH + Acetyl-CoA in the cytosol. Pyruvate Dehydrogenase (EC 1.2.1.-, 1.2.1.M10, 1.2.4.1), encoded by vmo:VMUT_1161 or rst:ATY39_01270 or shom:EGX58_05010 or ppd:Ppro_1027 or vne:CFK40_13210 or vil:CFK37_16455 or lwd:JCM16777_0427 or lao:AOX59_01225 or lgo:JCM16774_1758 or lao:AOX59_16275 or seqi:A6J79_08000 or vil:CFK37_10925 or vne:CFK40_10010 or ssif:AL483_11220 or panc:E2636_08195 or lao:AOX59_16270 or lao:AOX59_01220 or vil:CFK37_10920.

Biosynthesis of unsaturated fatty acids
- 3-Oxostearoyl-CoA + NADPH + H+ <-> 3-Hydroxystearoyl-CoA + NADP in the cytosol. rxn07573 (EC 1.1.1.-), encoded by dwd:DSCW_59070 or pnp:IJ22_26440 or mye:AB431_25155 or fll:EI427_06560 or oih:OB2792 or lao:AOX59_02655 or ocn:CUC15_04060 or lyz:DCE79_08270 or ops:A8A54_15670 or dwd:DSCW_59060 or tbh:Tbon_01795 or sen:SACE_2206 or vil:CFK37_09165 or ocn:CUC15_09005 or lao:AOX59_06900 or pgm:PGRAT_01330.

trehalose degradation I (low osmolarity)
- H2O + Trehalose 6-phosphate <-> beta-D-Glucose 6-phosphate + beta-D-Glucose in the cytosol. R06113 (EC 3.2.1.122, 3.2.1.93), encoded by gth:Geoth_3405 or vim:GWK91_10030.

Phenylpropanoid biosynthesis
- 5-Hydroxyferuloyl-CoA + S-Adenosyl-L-methionine <-> Sinapoyl-CoA + S-Adenosyl-homocysteine + H+ in the cytosol. S-Adenosyl-L-Methionine:Caffeoyl-Coa 3-O-Methyltransferase (EC 2.1.1.104), encoded by bce:BC4378.
- beta-D-Glucosyl-2-coumarinate + H2O <-> 2-Coumarinate + beta-D-Glucose in the cytosol. Beta-D-Glucosyl-2-Coumarinate Glucohydrolase (EC 3.2.1.21), encoded by noa:BKM31_32915.

Glycosphingolipid biosynthesis - ganglio series
- GM2 + H2O <-> N-Acetyl-beta-D-galactosamine + GM3 in the cytosol. N-Acetyl-D-galactosaminyl-(N-acetylneuraminyl)-D-galactosyl-D- glucosylceramide N-acetylhexosaminohydrolase (EC 3.2.1.52), encoded by sor:SOR_1642.

Caprolactam degradation
- N-Cyclohexylformamide + H+ <-> Cyclohexyl isocyanide + H2O in the cytosol. N-cyclohexylformamide hydro-lyase (EC 4.2.1.103), encoded by mbry:B1812_17210 or lrz:BJI69_17595 or strs:SSAL8618_00965 or gfe:Gferi_26160 or afi:Acife_1491.
- 2-Oxepanone + H2O -> 6-Hydroxyhexanoate + H+ in the cytosol. epsilon-Caprolactone lactonohydrolase (EC 3.1.1.-, 3.1.1.17), encoded by lmoi:VV02_16325 or lmoi:VV02_08280 or mgk:FSB76_22210.

Lipoic acid metabolism
- (R)-Lipoic acid + ATP -> PPi + Lipoyl-AMP in the cytosol. ATP:lipoate adenylyltransferase (EC 2.7.7.63), encoded by vne:CFK40_16840 or pbor:BSF38_04413 or chy:CHY_0495.
- Lipoyl-AMP + Apoprotein <-> AMP + 2 H+ + Protein N6-(lipoyl)lysine in the cytosol. rxn07585 (EC 2.7.7.63), encoded by vne:CFK40_16840 or pbor:BSF38_04413 or chy:CHY_0495.

Ether lipid metabolism
- Plasmenylethanolamine + H2O <-> Aminoethanol + 2-Acyl-1-(1-alkenyl)-sn-glycero-3-phosphate + H+ in the cytosol. R07385 (EC 3.1.4.4), encoded by brc:BCCGELA001_19185.

acetyl-CoA fermentation to butanoate II
- 3-Hydroxybutanoyl-CoA + NADP <-> Acetoacetyl-CoA + NADPH + H+ in the cytosol. (S)-3-Hydroxybutanoyl-CoA:NADP+ oxidoreductase (EC 1.1.1.157, 1.1.1.36), encoded by vhl:BME96_16970 or vil:CFK37_07190 or lao:AOX59_17270.

Arachidonic acid metabolism
- 15(S)-HPETE + 2 GSH -> Oxidized glutathione + 15(S)-HETE + H2O in the cytosol. Glutathione: 15-HPETE oxidoreductase (EC 1.11.1.9), encoded by mboi:DQF64_10845 or vil:CFK37_04010 or fcr:HYN56_17875.
- 5(S)-HPETE + 2 GSH -> 5-HETE + H2O + Oxidized glutathione in the cytosol. Glutathione: 5-HPETE oxidoreductase (EC 1.11.1.9), encoded by mboi:DQF64_10845 or vil:CFK37_04010 or fcr:HYN56_17875.

Penicillin and cephalosporin biosynthesis
- Cephalosporin C + H2O <-> Deacetylcephalosporin C + Acetate + H+ in the cytosol. Cephalosporin-C acetylhdrolase (EC 3.1.1.41), encoded by bae:BATR1942_20230.
- Penam + H2O <-> 6-Aminopenicillanate + Carboxylic acid in the cytosol. Penicillin amidohydrolase (EC 3.5.1.11), encoded by lao:AOX59_17895.

glycerol degradation V
- Glycerone + Phosphoenolpyruvate -> Glycerone-phosphate + Pyruvate in the cytosol. Phosphoenolpyruvate:glycerone phosphotransferase (EC 2.7.1.121), encoded by oan:Oant_4071 or shv:AAT16_04285 or tpro:Ga0080559_TMP3676 or amyc:CU254_31160 or lao:AOX59_18400 or lao:AOX59_16805 or aqt:FN924_14695 or vim:GWK91_09940.

Novobiocin biosynthesis
- 2-Pyrroline-2-carboxyl-[pcp] <-> Pyrrole-2-carboxyl-[pcp] + 2 H+ in the cytosol. rxn07152, encoded by ag:AAN65231.

enterobacterial common antigen biosynthesis
- UDP-N-acetylglucosamine + Undecaprenylphosphate <-> Undecaprenyl diphospho N-acetyl-glucosamine + UMP in the cytosol. Udp-N-Acetyl-D-Glucosamine:Undecaprenyl-Phosphate N-Acetyl-D-Glucosamine Phosphotransferase (EC 2.7.8.33), encoded by vir:X953_16905 or lao:AOX59_15885.

Steroid degradation
- 3-HSA + O2 + FMNH2 -> 3,4-Dihydroxy-9,10-secoandrosta-1,3,5(10)-triene-9,17-dione + H2O + FMN in the cytosol. 3-Hydroxy-9,10-Secoandrosta-1,3,5(10)-Triene-9,17-Dione,Fmnh2:Oxygen Oxidoreductase (EC 1.14.14.12), encoded by paut:Pdca_21060 or pve:UC34_07050.
- 1,4-Androstadiene-3,17-dione + NADH + O2 + H+ -> 9alpha-Hydroxyandrosta-1,4-diene-3,17-dione + H2O + NAD in the cytosol. Androsta-1,4-Diene-3,17-Dione,Nadh:Oxygen Oxidoreductase (9Alpha-Hydroxylating) (EC 1.14.13.142), encoded by fre:Franean1_2973.

Naphthalene degradation
- (2-Naphthyl)methanol + NAD <-> 2-Naphthaldehyde + NADH + H+ in the cytosol. Alcohol:Nad+ Oxidoreductase (EC 1.1.1.1), encoded by jar:G7057_00280 or bcf:bcf_11145 or bal:BACI_c34570 or lao:AOX59_09150 or ene:ENT_01630 or efa:EF0111 or btt:HD73_2858.
- 1-Naphthalenemethanol + NAD <-> 1-Naphthaldehyde + NADH + H+ in the cytosol. 1-Hydroxymethylnaphthalene:Nad+ Oxidoreductase (EC 1.1.1.1), encoded by jar:G7057_00280 or bcf:bcf_11145 or bal:BACI_c34570 or lao:AOX59_09150 or ene:ENT_01630 or efa:EF0111 or btt:HD73_2858.

Retinol metabolism
- Retinol + NAD <-> Retinal + NADH + H+ in the cytosol. Retinol Dehydrogenase (EC 1.1.1.1, 1.1.1.105), encoded by jar:G7057_00280 or bcf:bcf_11145 or bal:BACI_c34570 or lao:AOX59_09150 or ene:ENT_01630 or anp:FK178_02555 or efa:EF0111 or btt:HD73_2858.

superpathway of cytosolic glycolysis (plants), pyruvate dehydrogenase and TCA cycle
- NAD + CoA + 2-Oxoglutarate <-> Succinyl-CoA + NADH + CO2 in the cytosol. 2-Oxoglutarate dehydrogenase complex (EC 1.2.1.M9, 1.2.4.2, 1.8.1.4), encoded by shom:EGX58_05010 or vne:CFK40_13210 or lao:AOX59_16275 or vil:CFK37_01245 or vil:CFK37_10925 or vne:CFK40_10010 or vil:CFK37_01240.

Lipopolysaccharide biosynthesis
- UDP-2,3-bis(3-hydroxytetradecanoyl)glucosamine + Lipid X <-> Lipid A disaccharide + UDP in the cytosol. Udp-2,3-Bis(3-Hydroxytetradecanoyl)Glucosamine:2,3-Bis-(3-Hydroxytetradecanoyl)-Alpha-D-Glucosaminyl-1-Phosphate 2,3-Bis(3-Hydroxytetradecanoyl)-Glucosaminyltransferase (EC 2.4.1.182), encoded by bacc:BRDCF_p905.
- KDO + CTP -> CMP-KDO + PPi + H+ in the cytosol. CTP:3-deoxy-D-manno-octulosonate cytidylyltransferase (EC 2.7.7.38), encoded by lyj:FKV23_08795.

lactose degradation II
- 3-Ketolactose + H2O <-> 3-Keto-beta-D-galactose + beta-D-Glucose in the cytosol. 3-Ketolactose Hydrolase (EC 3.2.1.23), encoded by tsc:TSC_c19250 or ntr:B0W44_10695.

Carbon fixation pathways in prokaryotes
- Succinyl-CoA + L-Malate <-> Malyl-CoA + Succinate in the cytosol. Succinyl-Coa:Malate Coa-Transferase (EC 2.8.3.-, 2.8.3.22), encoded by rca:Rcas_0910.

citrate lyase activation
- ATP + Dephospho-CoA <-> 2'-(5''-triphosphoribosyl)-3'-dephospho-CoA + Adenine in the cytosol. Atp:3'-Dephospho-Coa 5-Triphosphoribosyltransferase (EC 2.4.2.52, 2.7.8.25), encoded by auh:AWM75_07060.

beta-alanine biosynthesis II
- ATP + CoA + Propionate -> Propionyl-CoA + PPi + AMP + H+ in the cytosol. Propionate--Coa Ligase (EC 6.2.1.1, 6.2.1.17), encoded by mhd:Marky_1817 or lao:AOX59_13615 or vil:CFK37_02065.

Biosynthesis of ansamycins
- Aminofructose 6-phosphate + ribose-5-phosphate <-> Iminoerythrose 4-phosphate + Sedoheptulose7-phosphate in the cytosol. 1-deoxy-1-imino-D-erythrose 4-phosphate synthase (EC 2.2.1.1), encoded by vil:CFK37_15400 or apv:Apar_0129.

Carbon fixation in photosynthetic organisms
- D-fructose-6-phosphate + Glyceraldehyde3-phosphate <-> D-Xylulose5-phosphate + D-Erythrose4-phosphate in the cytosol. Transketolase, Putative (EC 2.2.1.1), encoded by vil:CFK37_15400 or apv:Apar_0129.
- Glycerone-phosphate + D-Erythrose4-phosphate <-> Sedoheptulose 1,7-bisphosphate in the cytosol. Sedoheptulose 1,7-Bisphosphate D-Glyceraldehyde-3-Phosphate-Lyase (EC 4.1.2.-, 4.1.2.13), encoded by vhl:BME96_06430.

superpathway of seleno-compound metabolism
- O-Acetyl-L-serine + Selenide <-> Selenocysteine + Acetate in the cytosol. O3-Acetyl-L-serine acetate-lyase (adding hydrogen sulfide) (EC 2.5.1.47), encoded by toc:Toce_0711 or pfla:Pflav_073950 or vir:X953_00480 or cbut:ATN24_11125 or clt:CM240_1282 or vig:BKP57_20815.

unsaturated, even numbered fatty acid beta-oxidation
- 3-Hydroxybutanoyl-CoA <-> H2O + Crotonyl-CoA in the cytosol. Atech2 (EC 4.2.1.119, 4.2.1.17, 4.2.1.55), encoded by dex:HWD60_13890 or vil:CFK37_07180.

N-Glycan biosynthesis
- Dolichyl phosphate + H+ + GDP-mannose <-> Dolichyl phosphate D-mannose + GDP in the cytosol. GDPmannose:dolichyl-phosphate O-beta-D-mannosyltransferase (EC 2.4.1.83), encoded by aman:B6F84_09385.

Aminoacyl-tRNA biosynthesis
- Glu-tRNA(Gln) + H2O + ATP + L-Glutamine <-> Gln-tRNA(Gln) + ADP + Phosphate + L-Glutamate + H+ in the cytosol. Glu-Trna(Gln):L-Glutamine Amido-Ligase(Adp-Forming) (EC 6.3.5.7), encoded by vir:X953_03635 or lao:AOX59_10785 or vim:GWK91_15375 or spae:E2C16_04255.
- Asn-tRNA(Asn) + ADP + Phosphate + L-Glutamate + 2 H+ <-> Asp-tRNA(Asn) + H2O + ATP + L-Glutamine in the cytosol. Asp-tRNA(Asn):L-glutamine amido-ligase (ADP-forming) (EC 6.3.5.6), encoded by vir:X953_03635 or lao:AOX59_10785 or vim:GWK91_15375 or spae:E2C16_04255.

molybdenum cofactor biosynthesis
- Molybdopterin + ATP <-> 5'-O-{[({[(5aR,8R,9aR)-2-amino-4-oxo-6-sulfanyl-7-sulfido-3,5,5a,8,9a,10-hexahydro-4H-pyrano[3,2-g]pteridin-8-yl]methoxy}phosphinato)oxy]phosphinato}adenosine + PPi in the cytosol. ATP:molybdopterin adenylyltransferase (EC 2.7.7.75), encoded by vil:CFK37_12765.
- Molybdate + 5'-O-{[({[(5aR,8R,9aR)-2-amino-4-oxo-6-sulfanyl-7-sulfido-3,5,5a,8,9a,10-hexahydro-4H-pyrano[3,2-g]pteridin-8-yl]methoxy}phosphinato)oxy]phosphinato}adenosine + H+ <-> Mo-molybdopterin + H2O + AMP in the cytosol. Adenylyl-Molybdopterin:Molybdate Molybdate Transferase (Amp-Forming) (EC 2.10.1.1), encoded by iva:Isova_2221 or dsa:Desal_3184 or lao:AOX59_01065 or aai:AARI_04680.

Biosynthesis of siderophore group nonribosomal peptides
- H2O + Isochorismate <-> 2,3-Dihydroxy-2,3-dihydrobenzoate + Pyruvate in the cytosol. Isochorismate pyruvate-hydrolase (EC 3.3.2.1), encoded by plul:FOB45_02180.

Primary bile acid biosynthesis
- (25R)-3alpha,7alpha-Dihydroxy-5beta-cholestanoyl-CoA <-> (25S)-3alpha,7alpha-Dihydroxy-5beta-cholestanoyl-CoA in the cytosol. 3alpha,7alpha-dihydroxy-5beta-cholestanoyl-CoA 25-epimerase (EC 5.1.99.4), encoded by rmr:Rmar_2199.
- (25R)-3alpha,7alpha,12alpha-Trihydroxy-5beta-cholestan-26-oyl-CoA <-> (25S)-3alpha,7alpha,12alpha-Trihydroxy-5beta-cholestan-26-oyl-CoA in the cytosol. 3alpha,7alpha,12alpha-trihydroxy-5beta-cholestan-26-oyl-CoA25-epimerase (EC 5.1.99.4), encoded by rmr:Rmar_2199.

ribose phosphorylation
- Ribose <-> beta-D-Ribofuranose in the cytosol. D-Ribose Pyranase (EC 5.-.-.-, 5.4.99.-, 5.4.99.62), encoded by lao:AOX59_17705.

superpathway of (Kdo)2-lipid A biosynthesis
- D-Ribulose5-phosphate <-> D-Arabinose5-phosphate in the cytosol. D-Arabinose-5-Phosphate Aldose-Ketose-Isomerase (EC 5.3.1.13), encoded by tye:THEYE_A1953.

cyanate degradation
- H+ + H2CO3 <-> H2O + CO2 in the cytosol. Carbonic acid hydro-lyase (EC 4.2.1.1), encoded by mep:MPQ_0512 or acit:HPK19_25335 or alg:AQULUS_11450.

S-methyl-5'-thioadenosine degradation III
- H2O + H+ + 5-Methylthioadenosine <-> 5'-Deoxy-5'-methylthioinosine + NH3 in the cytosol. S-Methyl-5'-Thioadenosine Amidohydrolase (EC 3.5.4.31), encoded by sor:SOR_0772.

Biosynthesis of type II polyketide products
- (S)-Hemiketal -> (S)-4-(3'-acetyl-5'-hydroxy-4'-oxo-1',4'-dihydronapthalen-2'-yl)-3-hydroxybutanoate in the cytosol. R09307, encoded by stre:GZL_08371.
- (S)-Hemiketal -> (S)-DNPA + H2O in the cytosol. R09308 (EC 4.2.1.-), encoded by stre:GZL_08371.

base-degraded thiamine salvage
- NH3 + Toxopyrimidine -> (4-amino-2-methylpyrimidin-5-yl)methanaminium + H2O + H+ in the cytosol. 4-amino-5-aminomethyl-2-methylpyrimidine aminohydrolase (EC 3.5.99.2), encoded by bon:A361_02270.

Ethylbenzene degradation
- Benzoyl acetyl-CoA + CoA <-> Benzoyl-CoA + Acetyl-CoA in the cytosol. R05506 (EC 2.3.1.-, 2.3.1.16), encoded by pln:Plano_0365 or lao:AOX59_00200.

Steroid biosynthesis
- 2 Farnesyldiphosphate -> PPi + H+ + Presqualene diphosphate in the cytosol. Farnesyl-diphosphate:farnesyl-diphosphate farnesyltransferase (EC 2.5.1.-, 2.5.1.103, 2.5.1.21), encoded by lao:AOX59_12230.
- Presqualene diphosphate + NADPH -> Supraene + NADP + PPi in the cytosol. SQS (EC 1.3.1.96, 2.5.1.21), encoded by lao:AOX59_12230.

superpathway of ergosterol biosynthesis I
- NADPH + 2 Farnesyldiphosphate -> NADP + 2 PPi + H+ + Supraene in the cytosol. Farnesyl-diphosphate farnesyltransferase (EC 2.5.1.21), encoded by lao:AOX59_12230.

Tropane, piperidine and pyridine alkaloid biosynthesis
- delta1-Piperideine-6-L-carboxylate + H2O + H+ <-> 2-Aminoadipate 6-semialdehyde in the cytosol. (S)-2-Amino-6-Oxohexanoate Hydro-Lyase (Spontaneous) (EC 1.4.1.18), encoded by vil:CFK37_02300.
- H2O + NAD + L-Lysine <-> Allysine + NADH + NH3 + H+ in the cytosol. L-Lysine:NAD+ 6-oxidoreductase (deaminating) (EC 1.4.1.18), encoded by vil:CFK37_02300.

type IV lipoteichoic acid biosynthesis (S. pneumoniae)
- Choline [extracellular] <-> Choline [cytosol]. choline transport via diffusion (extracellular to periplasm), no gene assigned.

iron reduction and absorption
- 2 Fe2+ [extracellular] <-> 2 Fe2+ [cytosol]. RXN-9458.ce, no gene assigned.

poly(ribitol phosphate) wall teichoic acid biosynthesis I (B. subtilis)
- Undecaprenyl diphospho N-acetyl-glucosamine + UDP-N-acetyl-D-mannosamine <-> N-Acetyl-beta-D-mannosaminyl-1,4-N-acetyl-D- glucosaminyldiphosphoundecaprenol + UDP in the cytosol. Udp-N-Acetyl-D-Mannosamine:N-Acetyl-Beta-D-Glucosaminyldiphosphoundecaprenol Beta-1,4-N-Acetylmannosaminyltransferase (EC 2.4.1.187), no gene assigned.

L-lysine biosynthesis I
- Pyruvate + L-Aspartate4-semialdehyde -> Dihydrodipicolinate + 2 H2O + H+ in the cytosol. L-Aspartate-4-Semialdehyde Hydro-Lyase (Adding Pyruvate And Cyclizing) (EC 4.2.1.52), no gene assigned.

rubber biosynthesis
- Isopentenyldiphosphate + Farnesyldiphosphate -> trans,trans,cis-Geranylgeranyl diphosphate + PPi + H+ in the cytosol. Farnesyl Diphosphate:Isopentenyl Diphosphate Farnesyl Cistransferase (EC 2.5.1.-), no gene assigned.

hydrogen production I
- NAD + 2 H2 + 2 Oxidized-ferredoxins <-> NADH + 3 H+ + 2 Reduced-ferredoxins in the cytosol. bifurcating [FeFe] hydrogenase (EC 1.12.1.4), no gene assigned.

nitrogen fixation II (flavodoxin)
- 6 Reduced-flavodoxins + H2O + ATP + 7 H+ + N2 <-> 6 Oxidized-flavodoxins + ADP + Phosphate + 2 NH3 in the cytosol. Reduced Flavodoxin:Dinitrogen Oxidoreductase (Atp-Hydrolysing) (EC 1.19.6.1), no gene assigned.

capsaicin biosynthesis
- 9 NADPH + 8 H+ + Isobutyryl-CoA + 2 Malonyl-acyl-carrierprotein- <-> (E)-8-methyl-6-nonenoate + 5 H2O + 9 NADP + CoA + 2 ACP in the cytosol. rxn41088_c, no gene assigned.
- 3 H2O + H+ + Isobutyryl-CoA + 2 Malonyl-acyl-carrierprotein- <-> 4 O2 + CoA + 2 ACP + (E)-8-methyl-6-nonenoate in the cytosol. RXN-8926, no gene assigned.

nitrite-dependent anaerobic methane oxidation
- 2 NO <-> O2 + N2 in the cytosol. R09996, no gene assigned.